Pathway: Pentose and glucuronate interconversions - Artemia franciscana
KEGG pathway afra00040
Organism: Artemia franciscana (Eukaryotes > Animals > other Arthropods > Crustaceans)
Projected from a reference pathway through KEGG orthologs, so not all of it need apply to this organism.
Only part of this genome's gene assignments is listed here.
Class: Metabolism > Carbohydrate metabolism

Glucuronate pathway (uronate pathway) (module M00014, complete in this genome)
(1) UDP-glucose <=> UDP-glucuronate. UDP-glucose + H2O + 2 NAD+ <=> UDP-glucuronate + 2 NADH + 2 H+ (R00286, EC 1.1.1.22). Catalysed by UDPglucose 6-dehydrogenase: sgl (136025172).
(2) UDP-glucuronate <=> beta-D-Glucuronoside. UDP-glucuronate + ROH <=> UDP + beta-D-Glucuronoside (R01383, EC 2.4.1.17). Catalysed by glucuronosyltransferase: 136035340.
(3) beta-D-Glucuronoside => D-Glucuronate. H2O + beta-D-Glucuronoside <=> D-Glucuronate + Alcohol (R01478, EC 3.2.1.31). Catalysed by beta-glucuronidase: 136037070.
(4) D-Glucuronate <=> L-Gulonate. L-Gulonate + NADP+ <=> D-Glucuronate + NADPH + H+ (R01481, EC 1.1.1.2). Catalysed by alcohol dehydrogenase (NADP+): 136028733, 136028990.
(5) L-Gulonate <=> 3-Dehydro-L-gulonate. L-Gulonate + NAD+ <=> 3-Dehydro-L-gulonate + NADH + H+ (R02640, EC 1.1.1.45). Catalysed by L-gulonate 3-dehydrogenase: Had1 (136039548).
(6) 3-Dehydro-L-gulonate <=> L-Xylulose. 3-Dehydro-L-gulonate <=> L-Xylulose + CO2 (R01905, EC 4.1.1.34). Catalysed by dehydro-L-gulonate decarboxylase: 136039506.
(7) L-Xylulose <=> Xylitol. Xylitol + NADP+ <=> L-Xylulose + NADPH + H+ (R01904, EC 1.1.1.10). Catalysed by L-xylulose reductase: 136039805.
(8) Xylitol <=> D-Xylulose. Xylitol + NAD+ <=> D-Xylulose + NADH + H+ (R01896, EC 1.1.1.14). Catalysed by L-iditol 2-dehydrogenase: 136034037, 136039398.
(9) D-Xylulose <=> D-Xylulose 5-phosphate. ATP + D-Xylulose <=> ADP + D-Xylulose 5-phosphate (R01639, EC 2.7.1.17). Catalysed by xylulokinase: 136041737, 136041807.

Further reactions
  D-Glucose 1-phosphate => UDP-glucose. UTP + D-Glucose 1-phosphate <=> Diphosphate + UDP-glucose (R00289, EC 2.7.7.9). Catalysed by UTP--glucose-1-phosphate uridylyltransferase: 136027846, 136028164, 136028627, 136029311, 136029314.
  Xylitol <=> D-Xylose. Xylitol + NADP+ <=> D-Xylose + NADPH + H+ (R01431, EC 1.1.1.21). Catalysed by aldehyde reductase: 136024842, 136024844.
  D-Xylose => D-Xylonolactone. D-Xylose + NADP+ <=> D-Xylonolactone + NADPH + H+ (R01430, EC 1.1.1.179). Catalysed by dihydrodiol dehydrogenase / D-xylose 1-dehydrogenase (NADP): 136031011.
  D-Ribulose 5-phosphate <=> D-Xylulose 5-phosphate (R01529, EC 5.1.3.1). Catalysed by ribulose-phosphate 3-epimerase: Rpe (136035313), 136035879.
  D-Ribulose <=> D-Ribulose 5-phosphate. ATP + D-Ribulose <=> ADP + D-Ribulose 5-phosphate (R01526, EC 2.7.1.47). Catalysed by D-ribulokinase: 136026085, 136026093, 136043716.
  L-Arabitol <=> L-Arabinose. L-Arabitol + NAD+ <=> L-Arabinose + NADH + H+ (R01758, EC 1.1.1.21). Catalysed by aldehyde reductase: 136024842, 136024844.
  L-Arabitol <=> L-Arabinose. L-Arabitol + NADP+ <=> L-Arabinose + NADPH + H+ (R01759, EC 1.1.1.21). Catalysed by aldehyde reductase: 136024842, 136024844.

Modules complete in this genome
  Glucuronate pathway (uronate pathway) (M00014)
